Chorismate biosynthesis in Planctomicrobium piriforme

Class: Metabolic intermediate biosynthesis. Proteins placed by automatic annotation (unreviewed entries).

Sub-pathway: chorismate from D-erythrose 4-phosphate and phosphoenolpyruvate
Step 2 of 7: 3-dehydroquinate synthase (EC 4.2.3.4). Genes: aroB (SAMN05421753_11111, A0A1I3JTT1)
  7-phospho-2-dehydro-3-deoxy-D-arabino-heptonate = 3-dehydroquinate + phosphate [RHEA:21968]
Step 3 of 7: 3-dehydroquinate dehydratase (EC 4.2.1.10); shikimate dehydrogenase (NADP(+)) (EC 1.1.1.25). Genes: aroD (SAMN05421753_102175, A0A1I3C9A3)
  3-dehydroquinate = 3-dehydroshikimate + H2O [RHEA:21096]
  shikimate + NADP(+) = 3-dehydroshikimate + NADPH + H(+) [RHEA:17737]
Step 5 of 7: shikimate kinase (EC 2.7.1.71). Genes: aroK (SAMN05421753_11576, A0A1I3NEY1)
  shikimate + ATP = 3-phosphoshikimate + ADP + H(+) [RHEA:13121]
Step 6 of 7: 3-phosphoshikimate 1-carboxyvinyltransferase (EC 2.5.1.19). Genes: aroA (SAMN05421753_106146, A0A1I3G2J0)
  3-phosphoshikimate + phosphoenolpyruvate = 5-O-(1-carboxyvinyl)-3-phosphoshikimate + phosphate [RHEA:21256]
Step 7 of 7: chorismate synthase (EC 4.2.3.5). Genes: aroC (SAMN05421753_11992, A0A1I3QXF1)
  5-O-(1-carboxyvinyl)-3-phosphoshikimate = chorismate + phosphate [RHEA:21020]
